Glyoxylate cycle in Serinicoccus chungangensis

Class: Carbohydrate metabolism. Proteins placed by automatic annotation (unreviewed entries).

Sub-pathway: (S)-malate from isocitrate
Step 2 of 2: malate synthase (EC 2.3.3.9). Genes: AVL62_09300 (A0A0W8I1C3)
  glyoxylate + acetyl-CoA + H2O = (S)-malate + CoA + H(+) [RHEA:18181]
